Organism: Saccharum spontaneum
Source: MapMan bin assignment (PLAZA 5.0)

Double-strand break kinase (2):
Sspon.03G0018380-1A, Sspon.03G0018380-1P

Regulator (9):
Sspon.08G0010220-1A, Sspon.04G0022660-1B, Sspon.08G0010220-3D, Sspon.08G0021480-1B, Sspon.08G0010270-1A, Sspon.08G0010230-4D, Sspon.08G0010220-2B, Sspon.04G0004240-3D, Sspon.08G0010260-1A

Checkpoint activation (24):
Sspon.01G0009500-1A, Sspon.01G0009500-2D, Sspon.01G0009620-1A, Sspon.01G0009620-1P, Sspon.01G0009620-2D, Sspon.01G0037040-1B, Sspon.01G0037040-2C, Sspon.01G0051370-2D, Sspon.04G0021230-1A, Sspon.04G0021230-2C, Sspon.04G0029360-1B, Sspon.04G0029360-2C, Sspon.05G0017690-1A, Sspon.05G0017690-2B, Sspon.05G0017690-3C, Sspon.05G0017690-4D, Sspon.05G0024390-1B, Sspon.05G0024390-2C, Sspon.05G0024390-3D, Sspon.08G0000670-1A, Sspon.08G0000670-2B, Sspon.08G0016330-1A, Sspon.08G0016330-2B, Sspon.08G0017290-2D

MapMan bin: DNA damage response > DNA damage sensing and signalling
Identifier: 14.1
Parent bin: DNA damage response
Child terms with annotated genes: DNA damage response > DNA damage sensing and signalling > DNA double-strand break response kinase (ATM) (2); DNA damage response > DNA damage sensing and signalling > DNA damage response regulator (SOG1) (9); DNA damage response > DNA damage sensing and signalling > DNA damage checkpoint activation (24)
